Organism: Moraxella macacae 0408225. Proteins placed by automatic annotation (unreviewed entries).

Member: molybdopterin synthase (EC 2.8.1.12). Genes: MOMA_03110 (L2FA61)
  2 [molybdopterin-synthase sulfur-carrier protein]-C-terminal-Gly-aminoethanethioate + cyclic pyranopterin phosphate + H2O = molybdopterin + 2 [molybdopterin-synthase sulfur-carrier protein]-C-terminal Gly-Gly + 2 H(+) [RHEA:26333]
Member: molybdopterin molybdotransferase (EC 2.10.1.1). Genes: MOMA_04805 (L2F9X6)
  adenylyl-molybdopterin + molybdate = Mo-molybdopterin + AMP + H(+) [RHEA:35047]
Member: GTP 3',8-cyclase (EC 4.1.99.22). Genes: moaA (MOMA_03135, L2FA66)
  GTP + AH2 + S-adenosyl-L-methionine = (8S)-3',8-cyclo-7,8-dihydroguanosine 5'-triphosphate + 5'-deoxyadenosine + L-methionine + A + H(+) [RHEA:49576]
Other members. Genes: MOMA_03115 (L2F8F9), MOMA_03130 (L2F8I8), MOMA_03120 (L2F8X7)

Pathway: molybdopterin biosynthesis (cofactor biosynthesis) in Moraxella macacae 0408225.
